Organism: Penicillium flavigenum. Proteins placed by automatic annotation (unreviewed entries).

Sub-pathway: UDP-alpha-D-xylose from UDP-alpha-D-glucuronate
Step 1 of 1: UDP-glucuronate decarboxylase (EC 4.1.1.35). Genes: PENFLA_c067G01487 (A0A1V6SDU5)
  UDP-alpha-D-glucuronate + H(+) = UDP-alpha-D-xylose + CO2 [RHEA:23916]

Pathway: UDP-alpha-D-xylose biosynthesis (nucleotide-sugar biosynthesis) in Penicillium flavigenum.
